Organism: Canis lupus familiaris

Receptors in cell-cell communication lists:
1. ACKR2: listed by ConnectomeDB2025; inferred from the human pair; PMID 9405404
2. CCR1: listed by ConnectomeDB2025; inferred from the human pair; PMID 12381680
3. CCR3 (C-C chemokine receptor type 3): listed by ConnectomeDB2025; inferred from the human pair; PMID 7622448
4. CCR5 (C-C chemokine receptor type 5): listed by ConnectomeDB2025; inferred from the human pair; PMID 12427015, 16298345, 8663314
5. CCR8: listed by ConnectomeDB2025; inferred from the human pair; PMID 9521068

Ligand: CCL4
Protein name: C-C motif chemokine 4